Triacylglycerol biosynthesis in Mycobacterium asiaticum

Class: Glycerolipid metabolism. Proteins placed by automatic annotation (unreviewed entries).

Member: diacylglycerol O-acyltransferase (EC 2.3.1.20). Genes: A5636_15860 (A0A1A3MLP3), A5636_10470 (A0A1A3MTP5), A5636_12525 (A0A1A3MTU7), A5636_13050 (A0A1A3MUL9), A5636_01685 (A0A1A3MX85), A5636_08385 (A0A1A3MZZ2), A5636_06850 (A0A1A3N0P6), A5636_23475 (A0A1A3N4M0), A5636_24010 (A0A1A3N939), A5636_20075 (A0A1A3N9S8), A5636_20660 (A0A1A3NBQ4), A5636_20220 (A0A1A3NC04), A5636_17035 (A0A1A3NCP7), A5636_00040 (A0A1A3NIE8)
  an acyl-CoA + a 1,2-diacyl-sn-glycerol = a triacyl-sn-glycerol + CoA [RHEA:10868]
